Phosphonate and phosphinate metabolism - Streptomyces lydicus A02
KEGG pathway sld00440
Organism: Streptomyces lydicus A02 (Prokaryotes > Bacteria > Actinomycetota > Streptomyces)
Projected from a reference pathway through KEGG orthologs, so not all of it need apply to this organism.
Class: Metabolism > Metabolism of other amino acids

Natural products containing carbon-phosphorous bonds, so-called C-P compounds, are derivatives of phosphonate and phosphinate with substitution of alkyl group for hydrogen of phosphorus-hydrogen bonds. C-P compounds have been found in many organisms, but only protists and bacteria, mostly Actinobacteria, have biosynthetic capacity. A common reaction in the biosynthetic pathway is C-P bond forming reaction from phosphoenolpyruvate (PEP) to phosphonopyruvate (PnPy) catalyzed by PEP phosphomutase. 2-Aminoethylphosphonate (AEP) is the most abundant C-P compound in the natural world. AEP derivatives include phosphonoprotein, phosphonoglycan, and phosphonolipid. Other known C-P compounds are bioactive substances used in medicine (antibiotics) and agriculture (herbicide) such as fosfomycin, FR-33289, rhizocticin, and bialaphos.

Reactions:
Demethylphosphinothricin => N-Acetyldemethylphosphinothricin. Demethylphosphinothricin + Acetyl-CoA <=> N-Acetyldemethylphosphinothricin + CoA (R08871, EC 2.3.1.183). Catalysed by phosphinothricin acetyltransferase: T261_4846.
L-Phosphinothricin => N-Acetylphosphinothricin. Acetyl-CoA + L-Phosphinothricin <=> CoA + N-Acetylphosphinothricin (R08938, EC 2.3.1.183). Catalysed by phosphinothricin acetyltransferase: T261_4846.
